L-histidine biosynthesis in Saccharophagus degradans 2-40

Class: Amino-acid biosynthesis. Proteins placed by automatic annotation (unreviewed entries).

Sub-pathway: L-histidine from 5-phospho-alpha-D-ribose 1-diphosphate
Step 5 of 9: imidazole glycerol-phosphate synthase (EC 4.3.2.10); glutaminase (EC 3.5.1.2). Genes: hisH (Sde_0488, Q21NH7)
  5-[(5-phospho-1-deoxy-D-ribulos-1-ylimino)methylamino]-1-(5-phospho-beta-D-ribosyl)imidazole-4-carboxamide + L-glutamine = D-erythro-1-(imidazol-4-yl)glycerol 3-phosphate + 5-amino-1-(5-phospho-beta-D-ribosyl)imidazole-4-carboxamide + L-glutamate + H(+) [RHEA:24793]
  L-glutamine + H2O = L-glutamate + NH4(+) [RHEA:15889]
Step 9 of 9: histidinol dehydrogenase (EC 1.1.1.23). Genes: hisD (Sde_3168, Q21FV4)
  L-histidinol + 2 NAD(+) + H2O = L-histidine + 2 NADH + 3 H(+) [RHEA:20641]
